NAD Metabolism in Roseisalinus antarcticus CECT 7023
Subsystem of EMBL GEMs Roseisalinus antarcticus CECT 7023, a genome-scale metabolic model of Roseisalinus antarcticus CECT 7023. It holds 5 reactions and 4 genes.
The model file names no subsystems; reactions are grouped by the subsystem or pathway that their identifiers have in BiGG, VMH, KEGG or MetaCyc, so a group may be only a fragment of its pathway.

1. Nicotinate-mononucleotide adenylyltransferase, EC 6.3.5.1
   ATP + Deamino-NAD+ + L-Glutamine + H2O => AMP + L-Glutamate + H+ + NAD+ + Diphosphate  (cytosol)
   Genes: WP_085877798.1

2. Nicotinamide ribonucleotide phosphohydrolase, EC 3.1.3.5
   H2O + NMN => Phosphate + N Ribosylnicotinamide C11H15N2O5  (cytosol)
   Genes: WP_085877588.1

3. Purine nucleoside phosphorylase, EC 2.4.2.1
   Phosphate + N Ribosylnicotinamide C11H15N2O5 <=> H+ + Nicotinamide + Alpha-D-Ribose 1-phosphate  (cytosol)
   Genes: WP_085877611.1 or WP_085877622.1

4. Nucleotide phosphatase, EC 2.4.2.1
   H+ + Nicotinate + Alpha-D-Ribose 1-phosphate => Phosphate + Nicotinate D-ribonucleoside  (cytosol)
   Genes: WP_085877622.1

5. Nicotinate D-ribonucleotide synthase (ATP), EC 2.7.1.173
   ATP + Nicotinate D-ribonucleoside => ADP + H+ + Nicotinate D-ribonucleotide  (cytosol)
   Genes: WP_085877588.1